Prephenate biosynthesis in Pseudomonas lini

Class: Metabolic intermediate biosynthesis. Proteins placed by automatic annotation (unreviewed entries).

Sub-pathway: prephenate from chorismate
Step 1 of 1: chorismate mutase (EC 5.4.99.5). Genes: SAMN04490191_0661 (A0A0J6HAX3)
  chorismate = prephenate [RHEA:13897]
Step 1 of 1: chorismate mutase (EC 5.4.99.5); prephenate dehydratase (EC 4.2.1.51). Genes: pheA (BK663_28625, A0A0J6H6L9)
  chorismate = prephenate [RHEA:13897]
  prephenate + H(+) = 3-phenylpyruvate + CO2 + H2O [RHEA:21648]
